Organism: Haloplasma contractile SSD-17B. Proteins placed by automatic annotation (unreviewed entries).

Sub-pathway: chorismate from D-erythrose 4-phosphate and phosphoenolpyruvate
Step 2 of 7: 3-dehydroquinate synthase (EC 4.2.3.4). Genes: aroB (HLPCO_002354, U2E935)
  7-phospho-2-dehydro-3-deoxy-D-arabino-heptonate = 3-dehydroquinate + phosphate [RHEA:21968]
Step 3 of 7: 3-dehydroquinate dehydratase (EC 4.2.1.10). Genes: aroQ (HLPCO_000447, U2EGN6)
  3-dehydroquinate = 3-dehydroshikimate + H2O [RHEA:21096]
Step 5 of 7: shikimate kinase (EC 2.7.1.71). Genes: aroK (HLPCO_000449, U2EFT1)
  shikimate + ATP = 3-phosphoshikimate + ADP + H(+) [RHEA:13121]
Step 6 of 7: 3-phosphoshikimate 1-carboxyvinyltransferase (EC 2.5.1.19). Genes: aroA (HLPCO_001133, F7PVN7), aroE (HLPCO_002359, U2E940)
  3-phosphoshikimate + phosphoenolpyruvate = 5-O-(1-carboxyvinyl)-3-phosphoshikimate + phosphate [RHEA:21256]
Step 7 of 7: chorismate synthase (EC 4.2.3.5). Genes: aroC (HLPCO_001135, F7PVN6), aroC (HLPCO_002355, U2FK93)
  5-O-(1-carboxyvinyl)-3-phosphoshikimate = chorismate + phosphate [RHEA:21020]

Pathway: chorismate biosynthesis (metabolic intermediate biosynthesis) in Haloplasma contractile SSD-17B.
